A KEGG organism pathway
Organism: Arthrobacter zhangbolii (Prokaryotes > Bacteria > Actinomycetota > Arthrobacter)
Genes are placed on KEGG's reference pathway by orthology. The organism may not use every step.
Only part of this genome's gene assignments is listed here.

Reactions
* sn-Glycerol 3-phosphate => CDP-glycerol. CTP + sn-Glycerol 3-phosphate <=> Diphosphate + CDP-glycerol (R00856, EC 2.7.7.39). Catalysed by glycerol-3-phosphate cytidylyltransferase: MUK71_05120.
* Phosphatidylglycerol => Cardiolipin. 2 Phosphatidylglycerol <=> Cardiolipin + Glycerol (R07390, EC 2.7.8.-). Catalysed by cardiolipin synthase A/B: cls (MUK71_14075).

Name of this pathway: Glycerophospholipid metabolism - Arthrobacter zhangbolii
KEGG pathway azh00564
Class: Metabolism > Lipid metabolism
